A KEGG organism pathway
Organism: Salinirubellus salinus (Prokaryotes > Archaea > Methanobacteriota > Salinirubellus)
Projected from a reference pathway through KEGG orthologs, so not all of it need apply to this organism.

## Reaction sequence 1
1) L-Glutamine => Carbamoyl phosphate. 2 ATP + L-Glutamine + HCO3- + H2O <=> 2 ADP + Orthophosphate + L-Glutamate + Carbamoyl phosphate (R00575, EC 6.3.5.5). Catalysed by carbamoyl-phosphate synthase large subunit: carB (N0B31_04235); carbamoyl-phosphate synthase small subunit: carA (N0B31_04350).
2) Carbamoyl phosphate => N-Carbamoyl-L-aspartate. Carbamoyl phosphate + L-Aspartate <=> Orthophosphate + N-Carbamoyl-L-aspartate (R01397, EC 2.1.3.2). Catalysed by aspartate carbamoyltransferase catalytic subunit: pyrB (N0B31_06975); aspartate carbamoyltransferase regulatory subunit: pyrI (N0B31_06970).
3) N-Carbamoyl-L-aspartate <=> (S)-Dihydroorotate. (S)-Dihydroorotate + H2O <=> N-Carbamoyl-L-aspartate (R01993, EC 3.5.2.3). Catalysed by dihydroorotase: N0B31_13710.
4) (S)-Dihydroorotate <=> Orotate. (S)-Dihydroorotate + Quinone <=> Orotate + Hydroquinone (R01868, EC 1.3.5.2). Catalysed by dihydroorotate dehydrogenase: N0B31_16070.
5) Orotate + 5-Phospho-alpha-D-ribose 1-diphosphate <=> Orotidine 5'-phosphate. Orotidine 5'-phosphate + Diphosphate <=> Orotate + 5-Phospho-alpha-D-ribose 1-diphosphate (R01870, EC 2.4.2.10). Catalysed by orotate phosphoribosyltransferase: pyrE (N0B31_13145).
6) Orotidine 5'-phosphate => UMP. Orotidine 5'-phosphate <=> UMP + CO2 (R00965, EC 4.1.1.23). Catalysed by orotidine-5'-phosphate decarboxylase: pyrF (N0B31_04885).

## Reaction sequence 2
1) UMP <=> UDP. ATP + UMP <=> ADP + UDP (R00158, EC 2.7.4.22). Catalysed by uridylate kinase: pyrH (N0B31_10875).
2) UDP <=> UTP. ATP + UDP <=> ADP + UTP (R00156, EC 2.7.4.6). Catalysed by nucleoside-diphosphate kinase: ndk (N0B31_05780).
3) UTP => CTP. ATP + UTP + Ammonia <=> ADP + Orthophosphate + CTP (R00571, EC 6.3.4.2). Catalysed by CTP synthase: N0B31_04090. Alternatively: ATP + UTP + L-Glutamine + H2O <=> ADP + Orthophosphate + CTP + L-Glutamate (R00573, EC 6.3.4.2). Catalysed by CTP synthase: N0B31_04090.
4) CTP <=> CDP. ATP + CDP <=> ADP + CTP (R00570, EC 2.7.4.6). Catalysed by nucleoside-diphosphate kinase: ndk.

## Reaction sequence 3
1) UDP => dUDP. dUDP + Thioredoxin disulfide + H2O <=> Thioredoxin + UDP (R02018, EC 1.17.4.1). Catalysed by ribonucleoside-diphosphate reductase alpha chain: N0B31_12335, N0B31_14365.
2) dUDP <=> dUTP. ATP + dUDP <=> ADP + dUTP (R02331, EC 2.7.4.6). Catalysed by nucleoside-diphosphate kinase: ndk.
3) dUTP => dUMP. dUTP + H2O <=> dUMP + Diphosphate (R02100, EC 3.6.1.23). Catalysed by dUTP diphosphatase: N0B31_17660.
4) dUMP => dTMP. dUMP + 5,10-Methylenetetrahydrofolate <=> Dihydrofolate + dTMP (R02101, EC 2.1.1.45). Catalysed by thymidylate synthase: thyA (N0B31_09530).
5) dTMP => dTDP. ATP + dTMP <=> ADP + dTDP (R02094, EC 2.7.4.9). Catalysed by dTMP kinase: tmk (N0B31_11735).
6) dTDP <=> dTTP. ATP + dTDP <=> ADP + dTTP (R02093, EC 2.7.4.6). Catalysed by nucleoside-diphosphate kinase: ndk.

## Reaction sequence 4 (genes listed for only part of it)
1) Uracil <=> 5,6-Dihydrouracil. Reaction R00978 or R00977. No gene is listed for this step.
2) 5,6-Dihydrouracil <=> 3-Ureidopropionate. 5,6-Dihydrouracil + H2O <=> 3-Ureidopropionate (R02269, EC 3.5.2.2). Catalysed by dihydropyrimidinase: N0B31_20370, N0B31_20455, N0B31_20470.
3) 3-Ureidopropionate => beta-Alanine. 3-Ureidopropionate + H2O <=> beta-Alanine + CO2 + Ammonia (R00905, EC 3.5.1.6). Catalysed by beta-ureidopropionase / N-carbamoyl-L-amino-acid hydrolase: N0B31_00165, N0B31_21270.
4) New starting compound: Thymine <=> (R)-5,6-Dihydrothymine. Reaction R01415 or R11026. No gene is listed for this step.
5) (R)-5,6-Dihydrothymine <=> (R)-3-Ureidoisobutyrate. (R)-5,6-Dihydrothymine + H2O <=> (R)-3-Ureidoisobutyrate (R03055, EC 3.5.2.2). Catalysed by dihydropyrimidinase: N0B31_20370, N0B31_20455, N0B31_20470.
6) (R)-3-Ureidoisobutyrate => (R)-3-Amino-2-methylpropanoate. (R)-3-Ureidoisobutyrate + H2O <=> (R)-3-Amino-2-methylpropanoate + CO2 + Ammonia (R04666, EC 3.5.1.6). Catalysed by beta-ureidopropionase / N-carbamoyl-L-amino-acid hydrolase: N0B31_00165, N0B31_21270.

## Reaction sequence 5
1) ADP => dADP. dADP + Thioredoxin disulfide + H2O <=> Thioredoxin + ADP (R02017, EC 1.17.4.1). Catalysed by ribonucleoside-diphosphate reductase alpha chain: N0B31_12335, N0B31_14365.
2) dADP => dATP. ATP + dADP <=> ADP + dATP (R01137, EC 2.7.4.6). Catalysed by nucleoside-diphosphate kinase: ndk.
3) New starting compound: GDP => dGDP. dGDP + Thioredoxin disulfide + H2O <=> GDP + Thioredoxin (R02019, EC 1.17.4.1). Catalysed by ribonucleoside-diphosphate reductase alpha chain: N0B31_12335, N0B31_14365.
4) dGDP => dGTP. ATP + dGDP <=> ADP + dGTP (R01857, EC 2.7.4.6). Catalysed by nucleoside-diphosphate kinase: ndk.
5) New starting compound: CDP => dCDP. dCDP + Thioredoxin disulfide + H2O <=> Thioredoxin + CDP (R02024, EC 1.17.4.1). Catalysed by ribonucleoside-diphosphate reductase alpha chain: N0B31_12335, N0B31_14365.
6) dCDP <=> dCTP. ATP + dCDP <=> ADP + dCTP (R02326, EC 2.7.4.6). Catalysed by nucleoside-diphosphate kinase: ndk.
7) New starting compound: UDP => dUDP. Reaction R02018 (N0B31_12335, N0B31_14365), as in step 1 of reaction sequence 3.
8) dUDP <=> dUTP. Reaction R02331 (ndk), as in step 2 of reaction sequence 3.

## Further reactions
Uracil => UMP. UMP + Diphosphate <=> Uracil + 5-Phospho-alpha-D-ribose 1-diphosphate (R00966, EC 2.4.2.9). Catalysed by uracil phosphoribosyltransferase: upp (N0B31_13520).
UMP => Uridine. UMP + H2O <=> Uridine + Orthophosphate (R00963, EC 3.1.3.5). Catalysed by 5'/3'-nucleotidase: N0B31_04915, surE (N0B31_07095).
Uridine => UMP. ATP + Uridine <=> ADP + UMP (R00964, EC 2.7.1.48). Catalysed by uridine kinase: udk (N0B31_07170).
UMP => Uracil. UMP + Orthophosphate <=> Uracil + D-Ribose 1,5-bisphosphate (R10838, EC 2.4.2.57). Catalysed by AMP phosphorylase: N0B31_08630.
Uridine => UMP. UTP + Uridine <=> UDP + UMP (R00967). Catalysed by uridine kinase: udk.
Uridine => UMP. GTP + Uridine <=> GDP + UMP (R00968, EC 2.7.1.48). Catalysed by uridine kinase: udk.
Uridine => UMP. ITP + Uridine <=> IDP + UMP (R00970). Catalysed by uridine kinase: udk.
Uridine <=> Uracil. Uridine + Orthophosphate <=> Uracil + alpha-D-Ribose 1-phosphate (R01876, EC 2.4.2.3). Catalysed by uridine phosphorylase: N0B31_08945.
Uridine => UMP. dGTP + Uridine <=> dGDP + UMP (R01880). Catalysed by uridine kinase: udk.
Uridine => UMP. dTTP + Uridine <=> dTDP + UMP (R02097). Catalysed by uridine kinase: udk.
Uridine => UMP. dCTP + Uridine <=> dCDP + UMP (R02327). Catalysed by uridine kinase: udk.
Uridine => UMP. dUTP + Uridine <=> dUDP + UMP (R02332). Catalysed by uridine kinase: udk.
dUMP => dUDP. ATP + dUMP <=> ADP + dUDP (R02098, EC 2.7.4.9). Catalysed by dTMP kinase: tmk.
dUMP => Deoxyuridine. dUMP + H2O <=> Deoxyuridine + Orthophosphate (R02102, EC 3.1.3.5). Catalysed by 5'/3'-nucleotidase: N0B31_04915, surE.
Deoxyuridine => dUMP. ATP + Deoxyuridine <=> ADP + dUMP (R02099, EC 2.7.1.21). Catalysed by thymidine kinase: N0B31_07570.
Deoxyuridine <=> Uracil. Deoxyuridine + Orthophosphate <=> Uracil + 2-Deoxy-D-ribose 1-phosphate (R02484, EC 2.4.2.3). Catalysed by uridine phosphorylase: N0B31_08945.
dTMP => Thymidine. dTMP + H2O <=> Thymidine + Orthophosphate (R01569, EC 3.1.3.5). Catalysed by 5'/3'-nucleotidase: N0B31_04915, surE.
Thymidine => dTMP. ATP + Thymidine <=> ADP + dTMP (R01567, EC 2.7.1.21). Catalysed by thymidine kinase: N0B31_07570.
Cytidine => CMP. ATP + Cytidine <=> ADP + CMP (R00513, EC 2.7.1.48). Catalysed by uridine kinase: udk.
CMP => Cytidine. CMP + H2O <=> Cytidine + Orthophosphate (R00511, EC 3.1.3.5). Catalysed by 5'/3'-nucleotidase: N0B31_04915, surE.
Cytidine => CMP. UTP + Cytidine <=> UDP + CMP (R00516). Catalysed by uridine kinase: udk.
CMP <=> CDP. ATP + CMP <=> ADP + CDP (R00512, EC 2.7.4.25). Catalysed by CMP/dCMP kinase: N0B31_09325.
CMP => Cytosine. CMP + Orthophosphate <=> Cytosine + D-Ribose 1,5-bisphosphate (R10837, EC 2.4.2.57). Catalysed by AMP phosphorylase: N0B31_08630.
dCMP => Deoxycytidine. dCMP + H2O <=> Deoxycytidine + Orthophosphate (R01664, EC 3.1.3.5). Catalysed by 5'/3'-nucleotidase: N0B31_04915, surE.
dCMP <=> dCDP. ATP + dCMP <=> ADP + dCDP (R01665, EC 2.7.4.25). Catalysed by CMP/dCMP kinase: N0B31_09325.
2'-Deoxy-5-hydroxymethylcytidine-5'-diphosphate => 2'-Deoxy-5-hydroxymethylcytidine-5'-triphosphate. 2'-Deoxy-5-hydroxymethylcytidine-5'-diphosphate + ATP <=> 2'-Deoxy-5-hydroxymethylcytidine-5'-triphosphate + ADP (R00139, EC 2.7.4.6). Catalysed by nucleoside-diphosphate kinase: ndk.
Deoxycytidine => Deoxyuridine. Deoxycytidine + H2O <=> Deoxyuridine + Ammonia (R02485, EC 3.5.4.5). Catalysed by cytidine deaminase: cdd (N0B31_08940).
dCTP => dUTP. dCTP + H2O <=> dUTP + Ammonia (R02325, EC 3.5.4.13). Catalysed by dCTP deaminase: dcd (N0B31_01500).
Cytidine => CMP. GTP + Cytidine <=> GDP + CMP (R00517, EC 2.7.1.48). Catalysed by uridine kinase: udk.
Cytidine => CMP. dATP + Cytidine <=> dADP + CMP (R01548). Catalysed by uridine kinase: udk.
Cytidine => Uridine. Cytidine + H2O <=> Uridine + Ammonia (R01878, EC 3.5.4.5). Catalysed by cytidine deaminase: cdd.
Cytidine => CMP. dGTP + Cytidine <=> dGDP + CMP (R02091). Catalysed by uridine kinase: udk.
Cytidine => CMP. dCTP + Cytidine <=> dCDP + CMP (R02371). Catalysed by uridine kinase: udk.
Cytidine => CMP. dUTP + Cytidine <=> dUDP + CMP (R02372). Catalysed by uridine kinase: udk.
3'-UMP => Uridine. 3'-UMP + H2O <=> Uridine + Orthophosphate (R01877, EC 3.1.3.6). Catalysed by 5'/3'-nucleotidase: N0B31_04915, surE.
3'-CMP => Cytidine. 3'-CMP + H2O <=> Cytidine + Orthophosphate (R02370, EC 3.1.3.6). Catalysed by 5'/3'-nucleotidase: N0B31_04915, surE.

The pathway described above: Pyrimidine metabolism - Salinirubellus salinus
KEGG pathway ssai00240
Class: Metabolism > Nucleotide metabolism

## Modules complete in this genome
De novo pyrimidine biosynthesis, glutamine (+ PRPP) => UMP (M00051)
Pyrimidine ribonucleotide biosynthesis, UMP => UDP/UTP,CDP/CTP (M00052)
Pentose bisphosphate pathway (nucleoside degradation), archaea, nucleoside/NMP => 3-PGA/glycerone phosphate (M00968)
